Organism: Desulfobulbus propionicus DSM 2032. Proteins placed by automatic annotation (unreviewed entries).

Sub-pathway: L-homoserine from L-aspartate
Step 1 of 3: aspartate kinase (EC 2.7.2.4). Genes: Despr_1775 (A0A7U3YM63)
  L-aspartate + ATP = 4-phospho-L-aspartate + ADP [RHEA:23776]
Step 2 of 3: aspartate-semialdehyde dehydrogenase (EC 1.2.1.11). Genes: asd (Despr_0911, A0A7U3YKJ9)
  L-aspartate 4-semialdehyde + phosphate + NADP(+) = 4-phospho-L-aspartate + NADPH + H(+) [RHEA:24284]
Step 3 of 3: homoserine dehydrogenase (EC 1.1.1.3). Genes: Despr_2571 (A0A7U3YNP1)
  L-homoserine + NADP(+) = L-aspartate 4-semialdehyde + NADPH + H(+) [RHEA:15761]

Sub-pathway: O-acetyl-L-homoserine from L-homoserine
Step 1 of 1: homoserine O-acetyltransferase (EC 2.3.1.31). Genes: metXA (Despr_2986, A0A7U4DQI2)
  L-homoserine + acetyl-CoA = O-acetyl-L-homoserine + CoA [RHEA:13701]

Pathway: L-methionine biosynthesis via de novo pathway (amino-acid biosynthesis) in Desulfobulbus propionicus DSM 2032.
